Amino acid metabolism > biosynthesis > shikimate family > tryptophan > indole-3-glycerol phosphate synthase
Sorghum bicolor, MapMan bin assignment (PLAZA 5.0)

Identifier: 4.1.5.3.4
Parent bin: Amino acid metabolism > biosynthesis > shikimate family > tryptophan

Genes assigned to this bin (4):
LOC8073231, LOC8057502, LOC8084507, LOC8071864
